(R)-mevalonate degradation in Erysipelothrix larvae

Class: Metabolic intermediate metabolism. Proteins placed by automatic annotation (unreviewed entries).

Sub-pathway: (S)-3-hydroxy-3-methylglutaryl-CoA from (R)-mevalonate
Step 1 of 1: hydroxymethylglutaryl-CoA reductase (EC 1.1.1.88). Genes: AOC36_01700 (A0A120JTF8)
  (R)-mevalonate + 2 NAD(+) + CoA = (3S)-3-hydroxy-3-methylglutaryl-CoA + 2 NADH + 2 H(+) [RHEA:14833]
